Organism: Sneathiella litorea. Proteins placed by automatic annotation (unreviewed entries).

Member: glucosamine-1-phosphate N-acetyltransferase (EC 2.3.1.157); UDP-N-acetylglucosamine diphosphorylase (EC 2.7.7.23). Genes: glmU (GQE98_06655, A0A6L8W752)
  alpha-D-glucosamine 1-phosphate + acetyl-CoA = N-acetyl-alpha-D-glucosamine 1-phosphate + CoA + H(+) [RHEA:13725]
  N-acetyl-alpha-D-glucosamine 1-phosphate + UTP + H(+) = UDP-N-acetyl-alpha-D-glucosamine + diphosphate [RHEA:13509]
Member: UDP-3-O-(3-hydroxymyristoyl)glucosamine N-acyltransferase (EC 2.3.1.191). Genes: lpxD (GQE98_07515, A0A6L8W7F7)
  a UDP-3-O-[(3R)-3-hydroxyacyl]-alpha-D-glucosamine + a (3R)-hydroxyacyl-[ACP] = a UDP-2-N,3-O-bis[(3R)-3-hydroxyacyl]-alpha-D-glucosamine + holo-[ACP] + H(+) [RHEA:53836]
Member: lipid-A-disaccharide synthase (EC 2.4.1.182). Genes: lpxB (GQE98_07495, A0A6L8W711)
  a lipid X + a UDP-2-N,3-O-bis[(3R)-3-hydroxyacyl]-alpha-D-glucosamine = a lipid A disaccharide + UDP + H(+) [RHEA:67828]

Pathway: LPS lipid A biosynthesis (bacterial outer membrane biogenesis) in Sneathiella litorea.
